# Oxidative phosphorylation - Vespa velutina (Asian hornet)
KEGG pathway vve00190
Organism: Vespa velutina (Asian hornet) (Eukaryotes > Animals > Insects > Hymenoptera)
The steps and any description are KEGG's general ones. This genome's genes are matched to them by orthology.
Class: Metabolism > Energy metabolism

Reactions
- Succinate + Quinone => Fumarate + Hydroquinone. Quinone + Succinate <=> Hydroquinone + Fumarate (R02164, EC 1.3.5.1). Catalysed by succinate dehydrogenase (ubiquinone) flavoprotein subunit: SdhA (124956093), 124956102; succinate dehydrogenase (ubiquinone) iron-sulfur subunit: 124947496, SdhB (124948804); succinate dehydrogenase (ubiquinone) cytochrome b560 subunit: 124950097; succinate dehydrogenase (ubiquinone) membrane anchor subunit: SdhD (124950331).
- Ubiquinone + NADH + H+ => Ubiquinol + NAD+. Ubiquinone + NADH + H+ + 4 H+ <=> Ubiquinol + NAD+ + 4 H+ (R11945, EC 7.1.1.2). Catalysed by NADH-ubiquinone oxidoreductase chain 2: ND2 (33194923); NADH-ubiquinone oxidoreductase chain 4L: ND4L (33194918); NADH-ubiquinone oxidoreductase chain 5: ND5 (33194935); NADH-ubiquinone oxidoreductase chain 6: ND6 (33194938); NADH dehydrogenase (ubiquinone) Fe-S protein 1: ND-75 (124948800); NADH dehydrogenase (ubiquinone) Fe-S protein 2: 124956434, ND-49 (124956436); NADH dehydrogenase (ubiquinone) Fe-S protein 3: ND-30 (124953207); NADH dehydrogenase (ubiquinone) Fe-S protein 7: 124949160; NADH dehydrogenase (ubiquinone) Fe-S protein 8: ND-23 (124947211); NADH dehydrogenase (ubiquinone) flavoprotein 1: ND-51 (124953826); NADH dehydrogenase (ubiquinone) flavoprotein 2: ND-24 (124947983).
- Ubiquinone + Succinate <=> Ubiquinol + Fumarate (R13223, EC 1.3.5.1). Catalysed by succinate dehydrogenase (ubiquinone) flavoprotein subunit: SdhA, 124956102; succinate dehydrogenase (ubiquinone) iron-sulfur subunit: 124947496, SdhB.

Other genes on the map
- ND-18 (124946507): NADH dehydrogenase [ubiquinone] iron-sulfur protein 4, mitochondrial [K03937]
- ND-13A (124954062): NADH dehydrogenase [ubiquinone] iron-sulfur protein 6, mitochondrial [K03939]
- ND-B8 (124956504): NADH dehydrogenase [ubiquinone] 1 alpha subcomplex subunit 2 [K03946]
- ND-MLRQ (124953595): cytochrome c oxidase subunit NDUFA4 [K03948]
- ND-13B (124950792): NADH dehydrogenase [ubiquinone] 1 alpha subcomplex subunit 5 [K03949]
- ND-B14 (124946520): NADH dehydrogenase [ubiquinone] 1 alpha subcomplex subunit 6 isoform X1 [K03950]
- 124954726: NADH dehydrogenase [ubiquinone] 1 alpha subcomplex subunit 7-like [K03951]
- ND-19 (124949921): NADH dehydrogenase [ubiquinone] 1 alpha subcomplex subunit 8 [K03952]
- ND-39 (124956998): NADH dehydrogenase [ubiquinone] 1 alpha subcomplex subunit 9, mitochondrial [K03953]
- ND-42 (124954898): NADH dehydrogenase [ubiquinone] 1 alpha subcomplex subunit 10, mitochondrial [K03954]
- ND-ACP (124954349): acyl carrier protein, mitochondrial isoform X1 [K03955]
- ND-B17.2 (124952449): probable NADH dehydrogenase [ubiquinone] 1 alpha subcomplex subunit 12 [K11352]
- ND-B16.6 (124957095): NADH dehydrogenase [ubiquinone] 1 alpha subcomplex subunit 13 [K11353]
- ND-MNLL (124952315): NADH dehydrogenase [ubiquinone] 1 beta subcomplex subunit 1 [K03957]
- Ndufb2 (124948977): NADH dehydrogenase [ubiquinone] 1 beta subcomplex subunit 2, mitochondrial-like [K03958]
- ND-B12 (124952178): NADH dehydrogenase [ubiquinone] 1 beta subcomplex subunit 3 [K03959]
- ND-B15 (124949923): NADH dehydrogenase [ubiquinone] 1 beta subcomplex subunit 4 isoform X1 [K03960]
- ND-SGDH (124951283): NADH dehydrogenase [ubiquinone] 1 beta subcomplex subunit 5, mitochondrial [K03961]
- ND-B17 (124956130): uncharacterized protein LOC124956130 [K03962]
- ND-B18 (124947075): NADH dehydrogenase [ubiquinone] 1 beta subcomplex subunit 7 [K03963]
- ND-ASHI (124952356): NADH dehydrogenase [ubiquinone] 1 beta subcomplex subunit 8, mitochondrial isoform X1 [K03964]
- ND-B22 (124956808): NADH dehydrogenase [ubiquinone] 1 beta subcomplex subunit 9 [K03965]
- ND-PDSW (124955760): NADH dehydrogenase [ubiquinone] 1 beta subcomplex subunit 10 [K03966]
- NP15.6 (124954463): NADH dehydrogenase [ubiquinone] 1 beta subcomplex subunit 11, mitochondrial [K11351]
- ND-B14.5B (124947684): NADH dehydrogenase [ubiquinone] 1 subunit C2 [K03968]
- 124949142: cytochrome b-c1 complex subunit Rieske, mitochondrial-like isoform X1 [K00411; EC 7.1.1.8]
- RFeSP (124950520): cytochrome b-c1 complex subunit Rieske, mitochondrial-like [K00411; EC 7.1.1.8]
- CYTB (33194921): cytochrome b [K00412]
- Cyt-c1 (124953811): cytochrome c1, heme protein, mitochondrial isoform X1 [K00413]
- 124949967: cytochrome c1-2, heme protein, mitochondrial-like [K00413]
- UQCR-C2 (124953128): cytochrome b-c1 complex subunit 2, mitochondrial [K00415]
- UQCR-11 (124954422): cytochrome b-c1 complex subunit 6, mitochondrial-like [K00416]
- 124948695: cytochrome b-c1 complex subunit 7-like isoform X1 [K00417]
- UQCR-Q (124956772): cytochrome b-c1 complex subunit 8 [K00418]
- Cox10 (124952149): protoheme IX farnesyltransferase, mitochondrial [K02257; EC 2.5.1.141]
- COX3 (33194909): cytochrome c oxidase subunit III [K02262]
- 124950732: cytochrome c oxidase subunit 4 isoform 1, mitochondrial-like [K02263]
- COX5A (124951720): cytochrome c oxidase subunit 5A, mitochondrial [K02264]
- 124954493: cytochrome c oxidase subunit 5B, mitochondrial-like [K02265]
- 124955308: cytochrome c oxidase subunit 6A2, mitochondrial-like [K02266]
- Cox6c (124955999): uncharacterized protein LOC124955999 [K02268]
- Cox11 (124953325): cytochrome c oxidase assembly protein COX11, mitochondrial [K02258]
- 124948160: cytochrome c oxidase assembly protein COX15 homolog [K02259; EC 1.17.99.9]
- 124948512: cytochrome c-like [K08738]
- CytC (124948950): cytochrome c [K08738]
- ATPsynbeta (124947292): ATP synthase subunit beta, mitochondrial [K02133; EC 7.1.2.2]
- ATPsyngamma (124952448): ATP synthase subunit gamma, mitochondrial [K02136]
- ATPsyndelta (124949680): ATP synthase subunit delta, mitochondrial [K02134]
- 124950373: protein stunted-like isoform X1 [K02135]
- ATPsynO (124949759): ATP synthase subunit O, mitochondrial [K02137]
- ATP6 (33194910): ATP synthase F0 subunit 6 [K02126]
- ATPsynB (124949989): ATP synthase subunit b, mitochondrial [K02127]
- ATPsynC (124946584): ATP synthase lipid-binding protein, mitochondrial [K02128]
- 124953122: ATP synthase subunit d, mitochondrial-like [K02138]
- ATPsynE (124952568): ATP synthase subunit e, mitochondrial-like [K02129]
- ATPsynF (124956810): putative ATP synthase subunit f, mitochondrial [K02130]
- ATPsynG (124953782): ATP synthase subunit g, mitochondrial [K02140]
- ATPsynCF6 (124949099): ATP synthase-coupling factor 6, mitochondrial isoform X1 [K02131]
- ATP8 (33194928): ATP synthase F0 subunit 8 [K02125]
- Vha68-2 (124946358): V-type proton ATPase catalytic subunit A [K02145; EC 7.1.2.2]
- Vha55 (124955521): V-type proton ATPase subunit B [K02147]
- Vha44 (124955500): V-type proton ATPase subunit C isoform X1 [K02148]
- Vha36-1 (124953666): V-type proton ATPase subunit D [K02149]
- 124956827: V-type proton ATPase subunit D 2-like [K02149]
- Vha26 (124947179): V-type proton ATPase subunit E [K02150]
- Vha14-1 (124949925): V-type proton ATPase subunit F [K02151]
- Vha13 (124953145): V-type proton ATPase subunit G [K02152]
- VhaSFD (124950048): V-type proton ATPase subunit H isoform X1 [K02144]
- Vha100-1 (124949445): V-type proton ATPase 116 kDa subunit a 1 isoform X1 [K02154]
- Vha100-2 (124957898): V-type proton ATPase 116 kDa subunit a 1 isoform X1 [K02154]
- Vha16 (124948165): V-type proton ATPase 16 kDa proteolipid subunit c [K02155]
- VhaPPA1-1 (124947857): V-type proton ATPase 21 kDa proteolipid subunit c'' [K03661]
- VhaAC39-1 (124953767): V-type proton ATPase subunit d [K02146]
- 124955699: V-type proton ATPase subunit e 2-like [K02153]
- VhaAC45 (124955522): V-type proton ATPase subunit S1 [K03662]
- Nurf-38 (124953859): inorganic pyrophosphatase [K11726; EC 3.6.1.1]

Modules complete in this genome
- Succinate dehydrogenase (ubiquinone) (M00148)
- Cytochrome bc1 complex respiratory unit (M00151)
- V-type ATPase, eukaryotes (M00160)
